Pectin degradation in Neobacillus massiliamazoniensis

Class: Glycan metabolism. Proteins placed by automatic annotation (unreviewed entries).

Sub-pathway: 2-dehydro-3-deoxy-D-gluconate from pectin
Step 4 of 5: 5-dehydro-4-deoxy-D-glucuronate isomerase (EC 5.3.1.17). Genes: kduI_1 (BN000_00140, A0A0U1NQF2), kduI_2 (BN000_01133, A0A0U1NT69)
  5-dehydro-4-deoxy-D-glucuronate = 3-deoxy-D-glycero-2,5-hexodiulosonate [RHEA:23896]
